AGORA2 Lactobacillus animalis ERR2221125: Inositol phosphate metabolism
Organism: Lactobacillus animalis ERR2221125
3 reactions and 1 gene.
Reactions are grouped by the subsystem they have in other AGORA2 strains.

1. Myo-Inositol 1-Phosphatase (MI1PP), EC 3.1.3.25
   H2O + 1D-myo-inositol 1-phosphate(2-) => myo-inositol + phosphate  (cytoplasm)
   Genes: ERR2221125.contigs.RAST.CDS.1631

2. Myo-Inositol 3-Phosphatase (MI3PP), EC 3.1.3.25
   H2O + 1D-myo-inositol 3-phosphate(2-) => myo-inositol + phosphate  (cytoplasm)
   Genes: ERR2221125.contigs.RAST.CDS.1631

3. Myo-Inositol 4-Phosphatase (MI4PP), EC 3.1.3.25
   H2O + 1D-myo-inositol 4-phosphate(2-) => myo-inositol + phosphate  (cytoplasm)
   Genes: ERR2221125.contigs.RAST.CDS.1631